Organism: Anaerotalea alkaliphila. Proteins placed by automatic annotation (unreviewed entries).

Other members. Genes: GXN74_01155 (A0A7X5HTP2)

Pathway: L-methionine biosynthesis via salvage pathway (amino-acid biosynthesis) in Anaerotalea alkaliphila.
